Gut microbiome atlas model msp_1479: Riboflavin metabolism
Organism: unclassified Clostridium (metagenomic species pangenome msp_1479)
5 reactions.
The model file names no subsystems; reactions are grouped by the subsystem or pathway that their identifiers have in BiGG, VMH, KEGG or MetaCyc, so a group may be only a fragment of its pathway.

reaction | equation | compartment | EC | gene rule | PMID
rxn02474: 5-amino-6-(5-phosphoribitylamino)uracil:NADP+ 1'-oxidoreductase | NADPH + H+ + 5-Amino-6--5-phosphoribosylaminouracil → NADP + 5-Amino-6--5-phosphoribitylaminouracil | cytosol | 1.1.1.193 | - | -
rxn05039: pyrimidine phosphatase | H2O + 5-Amino-6--5-phosphoribitylaminouracil → Phosphate + H+ + 4--1-D-Ribitylamino-5-aminouracil | cytosol | 3.1.3.- | - | -
rxn00121: FAD nucleotidohydrolase | AMP + FMN → H2O + FAD | cytosol | 3.6.1.9, 3.6.1.18 | - | -
rxn00391: Riboflavin-5-phosphate phosphohydrolase (acid optimum) | H2O + FMN → Phosphate + H+ + Riboflavin | cytosol | 3.1.3.2 | - | -
rxn00392: ATP:riboflavin 5'-phosphotransferase | ATP + Riboflavin → ADP + FMN | cytosol | 2.7.1.26 | - | -